Degradation of flavonoids - Xanthobacter versatilis
KEGG pathway xau00946
Organism: Xanthobacter versatilis (Prokaryotes > Bacteria > Alphaproteobacteria > Xanthobacter)
Derived from the reference map by orthology, which does not show that the pathway is active here.
Class: Metabolism > Biosynthesis of other secondary metabolites

[Reactions]
- Naringenin <=> 5,7,8-Trihydroxy-2-(4-hydroxyphenyl)-2,3-dihydro-4H-chromen-4-one (R13074). Catalysed by naringenin degradation protein FdeE: Xaut_2393.
- 5,7,8-Trihydroxy-2-(4-hydroxyphenyl)-2,3-dihydro-4H-chromen-4-one <=> (2E,4E)-2,4-Dihydroxy-4-[6-(4-hydroxyphenyl)-2,4-dioxodihydro-2H-pyran-3(4H)-ylidene]but-2-enoate (R13075). Catalysed by naringenin degradation protein FdeC: Xaut_2391; naringenin degradation protein FdeH: Xaut_2395.
- (2E,4E)-2,4-Dihydroxy-4-[6-(4-hydroxyphenyl)-2,4-dioxodihydro-2H-pyran-3(4H)-ylidene]but-2-enoate => Oxaloacetate + 5-(4-Hydroxyphenyl)-3-oxovalero-delta-lactone. (2E,4E)-2,4-Dihydroxy-4-[6-(4-hydroxyphenyl)-2,4-dioxodihydro-2H-pyran-3(4H)-ylidene]but-2-enoate + H2O <=> 5-(4-Hydroxyphenyl)-3-oxovalero-delta-lactone + Oxaloacetate (R13076). Catalysed by naringenin degradation protein FdeJ: Xaut_2397.
- 5-(4-Hydroxyphenyl)-3-oxovalero-delta-lactone => 5-Hydroxy-5-(4-hydroxyphenyl)-3-oxopentanoate. 5-(4-Hydroxyphenyl)-3-oxovalero-delta-lactone + H2O <=> 5-Hydroxy-5-(4-hydroxyphenyl)-3-oxopentanoate (R13077). Catalysed by naringenin degradation protein FdeB: Xaut_2389.
- 5-Hydroxy-5-(4-hydroxyphenyl)-3-oxopentanoate => 4-Hydroxy-4-(4-hydroxyphenyl)-butan-2-one. 5-Hydroxy-5-(4-hydroxyphenyl)-3-oxopentanoate <=> 4-Hydroxy-4-(4-hydroxyphenyl)-butan-2-one + CO2 (R13078). Catalysed by naringenin degradation protein FdeI: Xaut_2396.
- 4-Hydroxy-4-(4-hydroxyphenyl)-butan-2-one => 4-Hydroxycinnamoylmethane. 4-Hydroxy-4-(4-hydroxyphenyl)-butan-2-one <=> 4-Hydroxycinnamoylmethane + H2O (R13079). Catalysed by naringenin degradation protein FdeI: Xaut_2396.
